Response to phosphate deficiency

Organism: Lolium perenne
Source: Plant Reactome R-LPR-9031225; GO: phosphate ion homeostasis (GO:0055062)

Inferred computationally, by protein orthology, from the curated rice pathway; names of forms and residue numbers follow that pathway's proteins.

Part of: Responses to stimuli: abiotic stimuli and stresses

Steps:

Step 1. Vesicular trafficking of PT8
Homologues of PT8 [endoplasmic reticulum lumen] -> Homologues of PT8 [plasma membrane]
Positive regulators: LOC127322085 [endoplasmic reticulum membrane]
Where:
  Homologues of PT8 = any of LOC127312327, LOC127311417

Participating genes (3): LOC127311417, LOC127312327, LOC127322085